A KEGG organism pathway
Organism: Deinococcus psychrotolerans (Prokaryotes > Bacteria > Deinococcota > Deinococcus)
The steps and any description are KEGG's general ones. This genome's genes are matched to them by orthology.

## Genes
  dnaK (EHF33_13070): molecular chaperone DnaK [K04043]
  groL (EHF33_01305): chaperonin GroEL [K04077; EC 5.6.1.7]

Name of this pathway: Integrated stress response (ISR) signaling pathway - Deinococcus psychrotolerans
KEGG pathway dph04156
Class: Cellular Processes > Cell growth and death
